GDP-alpha-D-mannose biosynthesis in Corvus moneduloides

Class: Nucleotide-sugar biosynthesis. Proteins placed by automatic annotation (unreviewed entries).

Sub-pathway: alpha-D-mannose 1-phosphate from D-fructose 6-phosphate
Step 1 of 2: mannose-6-phosphate isomerase (EC 5.3.1.8). Genes: MPI (A0A8C3DEE1)
  D-mannose 6-phosphate = D-fructose 6-phosphate [RHEA:12356]
Step 2 of 2: phosphomannomutase (EC 5.4.2.8). Genes: PMM2 (A0A8C3D599)
  alpha-D-mannose 1-phosphate = D-mannose 6-phosphate [RHEA:11140]
